Organism: Arabidopsis thaliana
Source: MapMan bin assignment (MapMan store resource 532)

Genes assigned to this bin (2):
- AT2G32650 (RmlC-like cupins superfamily protein)
- PTAC18 (plastid transcriptionally active 18)

MapMan bin: RNA biosynthesis > organelle machinery > RNA polymerase activities > plastid-encoded RNA polymerase (PEP) complex > regulatory co-factor components > component TAC18
Identifier: 15.6.1.2.3.7
Parent bin: RNA biosynthesis > organelle machinery > RNA polymerase activities > plastid-encoded RNA polymerase (PEP) complex > regulatory co-factor components
